Pathway: Novobiocin biosynthesis - Ruegeria sp. THAF33
KEGG pathway rut00401
Organism: Ruegeria sp. THAF33 (Prokaryotes > Bacteria > Alphaproteobacteria > Ruegeria)
Derived from the reference map by orthology, which does not show that the pathway is active here.
Class: Metabolism > Biosynthesis of other secondary metabolites

Reactions
- L-Tyrosine <=> 3-(4-Hydroxyphenyl)pyruvate. L-Tyrosine + 2-Oxoglutarate <=> 3-(4-Hydroxyphenyl)pyruvate + L-Glutamate (R00734, EC 2.6.1.1, 2.6.1.9). Catalysed by aspartate aminotransferase: aspC4 (FIU92_18280), FIU92_10465; aspartate aminotransferase: tyrB (FIU92_17015); histidinol-phosphate aminotransferase: hisC1 (FIU92_03850), hisC3 (FIU92_20625), hisC2 (FIU92_13200).
- Prephenate => 3-(4-Hydroxyphenyl)pyruvate. Prephenate + NAD+ <=> 3-(4-Hydroxyphenyl)pyruvate + CO2 + NADH + H+ (R01728, EC 1.3.1.12). Catalysed by cyclohexadieny/prephenate dehydrogenase: FIU92_13195.
